Sphingolipid metabolism in Wickerhamiella sorbophila

Class: Lipid metabolism. Proteins placed by automatic annotation (unreviewed entries).

Member: 3-dehydrosphinganine reductase (EC 1.1.1.102). Genes: B9G98_03272 (A0A2T0FL06)
  sphinganine + NADP(+) = 3-oxosphinganine + NADPH + H(+) [RHEA:22640]
Member: sphingolipid 8-(E)-desaturase (EC 1.14.19.18). Genes: B9G98_00569 (A0A2T0FDD2)
  an N-acylsphing-4-enine + 2 Fe(II)-[cytochrome b5] + O2 + 2 H(+) = a (4E,8E)-4-sphinga-4,8-dienine ceramide + 2 Fe(III)-[cytochrome b5] + 2 H2O [RHEA:46280]
Other members. Genes: B9G98_02412 (A0A2T0FIG4)
